Cobalamin transport and metabolism - Nocardioides lacus
KEGG pathway nlb04980
Organism: Nocardioides lacus (Prokaryotes > Bacteria > Actinomycetota > Nocardioides)
The steps and any description are KEGG's general ones. This genome's genes are matched to them by orthology.
Only part of this genome's gene assignments is listed here.
Class: Organismal Systems > Digestive system

## Interactions and regulation (reference wiring, genes placed by orthology)
* Key: -> activation, -| inhibition, => induced expression, =| repressed expression, --- binding, -+- dissociation, ..> indirect effect, -/- lost interaction, ... state change.
* Cobamide coenzyme --- meaB

## Genes
* metH (P5P86_12655): 5-methyltetrahydrofolate--homocysteine methyltransferase [K00548; EC 2.1.1.13]
* meaB (P5P86_14730): GTPase [K07588; EC 3.6.5.-]
* meaB (P5P86_17355): GTPase [K07588; EC 3.6.5.-]
